Valine, leucine and isoleucine degradation in Novosphingobium lentum NBRC 107847
Subsystem of EMBL GEMs Novosphingobium lentum NBRC 107847, a genome-scale metabolic model of Novosphingobium lentum NBRC 107847. It holds 4 reactions and 4 genes.
The model file names no subsystems; reactions are grouped by the subsystem or pathway that their identifiers have in BiGG, VMH, KEGG or MetaCyc, so a group may be only a fragment of its pathway.

reaction | equation | compartment | EC | gene rule | PMID
ECOAH12: 3-hydroxyacyl-CoA dehydratase (3-hydroxyisobutyryl-CoA) (mitochondria) | H2O + 2-Methylprop-2-enoyl-CoA → (S)-3-Hydroxyisobutyryl-CoA | cytosol | 4.2.1.17 | - | -
ECOAH9ir: 2 Methylprop 2 enoyl CoA  2 Methylbut 2 enoyl CoA | H2O + Trans-2-Methylbut-2-enoyl-CoA ⇌ (S)-3-Hydroxy-2-methylbutyryl-CoA | cytosol | 4.2.1.17 | WP_068071558.1 or WP_068076764.1 | -
HACD9: 3 hydroxyacyl CoA dehydrogenase  2 Methylacetoacetyl CoA | NAD+ + (S)-3-Hydroxy-2-methylbutyryl-CoA ⇌ H+ + NADH + 2-Methyl-3-acetoacetyl-CoA | cytosol | 1.1.1.35 | - | -
MACCOAT: 2-Methylacetyl-CoA thiolase | CoA + 2-Methyl-3-acetoacetyl-CoA → Acetyl-CoA + Propanoyl-CoA | cytosol | 2.3.1.9 | WP_036523940.1 or WP_068073925.1 | -